Riboflavin metabolism - Microbacterium caowuchunii
KEGG pathway mcaw00740
Organism: Microbacterium caowuchunii (Prokaryotes > Bacteria > Actinomycetota > Microbacterium)
Projected from a reference pathway through KEGG orthologs, so not all of it need apply to this organism.
Class: Metabolism > Metabolism of cofactors and vitamins

Riboflavin biosynthesis, plants and bacteria, GTP => riboflavin/FMN/FAD (module M00125, complete in this genome):
1. GTP => 2,5-Diamino-6-(5-phospho-D-ribosylamino)pyrimidin-4(3H)-one. GTP + 4 H2O <=> Formate + 2,5-Diamino-6-(5-phospho-D-ribosylamino)pyrimidin-4(3H)-one + 2 Orthophosphate (R00425, EC 3.5.4.25). Catalysed by 3,4-dihydroxy 2-butanone 4-phosphate synthase / GTP cyclohydrolase II: ribA (F6J84_11695).
2. 2,5-Diamino-6-(5-phospho-D-ribosylamino)pyrimidin-4(3H)-one => 5-Amino-6-(5'-phosphoribosylamino)uracil. 2,5-Diamino-6-(5-phospho-D-ribosylamino)pyrimidin-4(3H)-one + H2O <=> 5-Amino-6-(5'-phosphoribosylamino)uracil + Ammonia (R03459, EC 3.5.4.26). Catalysed by diaminohydroxyphosphoribosylaminopyrimidine deaminase / 5-amino-6-(5-phosphoribosylamino)uracil reductase: ribD (F6J84_11685).
3. 5-Amino-6-(5'-phosphoribosylamino)uracil => 5-Amino-6-(5'-phospho-D-ribitylamino)uracil. 5-Amino-6-(5'-phospho-D-ribitylamino)uracil + NADP+ <=> 5-Amino-6-(5'-phosphoribosylamino)uracil + NADPH + H+ (R03458, EC 1.1.1.193). Catalysed by diaminohydroxyphosphoribosylaminopyrimidine deaminase / 5-amino-6-(5-phosphoribosylamino)uracil reductase: ribD.
4. 5-Amino-6-(5'-phospho-D-ribitylamino)uracil => 5-Amino-6-(1-D-ribitylamino)uracil. 5-Amino-6-(5'-phospho-D-ribitylamino)uracil + H2O <=> 5-Amino-6-(1-D-ribitylamino)uracil + Orthophosphate (R07280, EC 3.1.3.104). Catalysed by 5-amino-6-(5-phospho-D-ribitylamino)uracil phosphatase: F6J84_13040.
5. New starting compound: D-Ribulose 5-phosphate => L-3,4-Dihydroxybutan-2-one 4-phosphate. D-Ribulose 5-phosphate <=> L-3,4-Dihydroxybutan-2-one 4-phosphate + Formate (R07281, EC 4.1.99.12). Catalysed by 3,4-dihydroxy 2-butanone 4-phosphate synthase / GTP cyclohydrolase II: ribA.
6. 5-Amino-6-(1-D-ribitylamino)uracil + L-3,4-Dihydroxybutan-2-one 4-phosphate => 6,7-Dimethyl-8-(D-ribityl)lumazine. 5-Amino-6-(1-D-ribitylamino)uracil + L-3,4-Dihydroxybutan-2-one 4-phosphate <=> 6,7-Dimethyl-8-(D-ribityl)lumazine + 2 H2O + Orthophosphate (R04457, EC 2.5.1.78). Catalysed by 6,7-dimethyl-8-ribityllumazine synthase: F6J84_11700.
7. 6,7-Dimethyl-8-(D-ribityl)lumazine => Riboflavin. 2 6,7-Dimethyl-8-(D-ribityl)lumazine <=> Riboflavin + 5-Amino-6-(1-D-ribitylamino)uracil (R00066, EC 2.5.1.9). Catalysed by riboflavin synthase: F6J84_11690.
8. Riboflavin => FMN. ATP + Riboflavin <=> ADP + FMN (R00549, EC 2.7.1.26). Catalysed by riboflavin kinase / FMN adenylyltransferase: F6J84_10500.
9. FMN => FAD. ATP + FMN <=> Diphosphate + FAD (R00161, EC 2.7.7.2). Catalysed by riboflavin kinase / FMN adenylyltransferase: F6J84_10500.

Further reactions:
FMN => Reduced FMN. Reduced FMN + NADP+ <=> FMN + NADPH + H+ (R05706, EC 1.5.1.38). Catalysed by FMN reductase: F6J84_10370.

Compounds on the reference map, across all species:
FAD; GTP; FMN; D-Ribulose 5-phosphate; Dimethylallyl diphosphate; Riboflavin; Ribitol; Reduced riboflavin; 5-Amino-6-(5'-phosphoribosylamino)uracil; 2,5-Diamino-6-(5-phospho-D-ribosylamino)pyrimidin-4(3H)-one; FADH2; Prenol; Lumichrome; Reduced FMN; Dimethylbenzimidazole; 6,7-Dimethyl-8-(D-ribityl)lumazine; 5-Amino-6-(5'-phospho-D-ribitylamino)uracil; 5-Amino-6-(1-D-ribitylamino)uracil; 7-Hydroxy-6-methyl-8-ribityllumazine; L-3,4-Dihydroxybutan-2-one 4-phosphate; 2-Amino-5-formylamino-6-(5-phospho-D-ribosylamino)pyrimidin-4(3H)-one; 2,5-Diamino-6-(5-phospho-D-ribitylamino)pyrimidin-4(3H)-one; Dimethylallyl phosphate; Prenylated FMNH2

Modules complete in this genome:
Riboflavin biosynthesis, plants and bacteria, GTP => riboflavin/FMN/FAD (M00125)

Related pathways:
Pentose phosphate pathway; Pentose and glucuronate interconversions; Purine metabolism; Porphyrin metabolism; Terpenoid backbone biosynthesis
